Organism: Chenopodium quinoa
Source: MapMan bin assignment (PLAZA 5.0)

Genes assigned to this bin (1):
- AUR62021340

MapMan bin: RNA biosynthesis > organelle machinery > RNA polymerase activities > plastid-encoded RNA polymerase (PEP) complex > regulatory co-factor components > component TAC9
Identifier: 15.6.1.2.3.3
Parent bin: RNA biosynthesis > organelle machinery > RNA polymerase activities > plastid-encoded RNA polymerase (PEP) complex > regulatory co-factor components
